Organism: Homo sapiens
Evidence: text mining, prediction, high-throughput screens or automatic expansion of pathway diagrams; not curated as such by hand

Text-mined or predicted regulation:
- AR (Androgen receptor) regulates transcription of [this gene product] [HTRIdb, ReMap, DoRothEA confidence D; PMID 20610535]
- Transcription factors without a cited paper, each regulates transcription of [this gene product]: BMAL1, CLOCK, EOMES, HIF1A, HOXB13, NANOG, NFKB1, NME2, NR3C1, OTX2, POU4F2, ZZZ3 [ReMap, DoRothEA confidence D]; CEBPA, EGR1, FOXA1, PRDM14, SOX2, STAT1 [PAZAR, DoRothEA confidence D]; CTCF [JASPAR, PAZAR, DoRothEA confidence C]; DUX4 [HOCOMOCO, JASPAR, ReMap, DoRothEA confidence C]; FOS, SMAD4 [JASPAR, ReMap, DoRothEA confidence C]; MYC [ENCODE-proximal]

Target: TMTC1
Identifier: Q8IUR5
Protein name: Protein O-mannosyl-transferase TMTC1